One subsystem of Gut microbiome atlas model msp_1718, a genome-scale metabolic model of unclassified Blautia (metagenomic species pangenome msp_1718): 17 reactions.
The model file names no subsystems; reactions are grouped by the subsystem or pathway that their identifiers have in BiGG, VMH, KEGG or MetaCyc, so a group may be only a fragment of its pathway.

1. UDPglucose:NAD+ oxidoreductase, EC 1.1.1.22
   H2O + 2 NAD + UDP-glucose => 2 NADH + 3 H+ + UDPglucuronate  (cytosol)

2. D-xylose:NAD+ 1-oxidoreductase, EC 1.1.1.175, 1.1.1.121
   NAD + Xylose <=> NADH + H+ + D-Xylonolactone  (cytosol)

3. D-xylose:NADP+ 1-oxidoreductase, EC 1.1.1.179
   NADP + Xylose <=> NADPH + H+ + D-Xylonolactone  (cytosol)

4. ATP:D-xylulose 5-phosphotransferase, EC 2.7.1.17
   ATP + D-Lyxulose => ADP + D-Xylulose5-phosphate  (cytosol)

5. L-Arabitol:NAD+ 1-oxidoreductase, EC 1.1.1.21
   NADH + H+ + L-Arabinose => NAD + L-Lyxitol  (cytosol)

6. L-Arabitol:NADP+ 1-oxidoreductase, EC 1.1.1.21
   NADPH + H+ + L-Arabinose => NADP + L-Lyxitol  (cytosol)

7. L-Arabinose ketol-isomerase, EC 5.3.1.4
   L-Arabinose <=> L-Ribulose  (cytosol)

8. ATP:L-ribulose 5-phosphotransferase, EC 2.7.1.16
   ATP + L-Ribulose => ADP + L-ribulose-5-phosphate  (cytosol)

9. L-ribulose-5-phosphate 3-epimerase, EC 5.1.3.22, 5.-.-.-
   L-ribulose-5-phosphate <=> L-Xylulose 5-phosphate  (cytosol)

10. Xylitol:NAD+ 2-oxidoreductase (D-xylulose-forming), EC 1.1.1.9
   NADH + H+ + D-Lyxulose => NAD + Xylitol  (cytosol)

11. ATP:L-xylulose 5-phosphotransferase, EC 2.7.1.53
   ATP + L-Lyxulose => ADP + L-Xylulose 5-phosphate  (cytosol)

12. ATP:L-rhamnulose 1-phosphotransferase, EC 2.7.1.5
   ATP + L-Lyxulose <=> ADP + L-Xylulose 1-phosphate  (cytosol)

13. ATP:3-dehydro-L-gulonate 6-phosphotransferase, EC 2.7.1.53
   ATP + 3-Dehydro-L-gulonate => ADP + 3-keto-L-gulonate-6-phosphate  (cytosol)

14. D-arabinitol:NADP+ oxidoreductase, EC 1.1.1.287
   NADPH + H+ + D-Lyxulose => NADP + D-Lyxitol  (cytosol)

15. D-arabinitol:NADP+ oxidoreductase, EC 1.1.1.287
   NADP + D-Lyxitol <=> NADPH + H+ + D-Ribulose  (cytosol)

16. ATP:D-ribulose 5-phosphotransferase, EC 2.7.1.16, 2.7.1.47
   ATP + D-Ribulose => ADP + D-Ribulose5-phosphate  (cytosol)

17. Ribitol:NAD+ 2-oxidoreductase, EC 1.1.1.56
   NADH + H+ + D-Ribulose => NAD + Ribitol  (cytosol)

Subsystem: Pentose and glucuronate interconversions